Pathway: Carbon fixation in photosynthetic organisms - Brachyspira murdochii
KEGG pathway brm00710
Organism: Brachyspira murdochii (Prokaryotes > Bacteria > Spirochaetota > Brachyspira)
Derived from the reference map by orthology, which does not show that the pathway is active here.
Class: Metabolism > Energy metabolism

Reductive pentose phosphate cycle (Calvin cycle) (module M00165, partly present)
1. CO2 + D-Ribulose 1,5-bisphosphate => 3-Phospho-D-glycerate. Reaction R00024. No gene is listed for this step.
2. 3-Phospho-D-glycerate => 3-Phospho-D-glyceroyl phosphate. ATP + 3-Phospho-D-glycerate <=> ADP + 3-Phospho-D-glyceroyl phosphate (R01512, EC 2.7.2.3). Catalysed by phosphoglycerate kinase: Bmur_1556.
3. 3-Phospho-D-glyceroyl phosphate => D-Glyceraldehyde 3-phosphate. D-Glyceraldehyde 3-phosphate + Orthophosphate + NAD+ <=> 3-Phospho-D-glyceroyl phosphate + NADH + H+ (R01061, EC 1.2.1.12). Catalysed by glyceraldehyde 3-phosphate dehydrogenase (phosphorylating): Bmur_1555.
4. D-Glyceraldehyde 3-phosphate <=> Glycerone phosphate (R01015, EC 5.3.1.1). Catalysed by triosephosphate isomerase (TIM): Bmur_0875.
5. D-Glyceraldehyde 3-phosphate + Glycerone phosphate => D-Fructose 1,6-bisphosphate. D-Fructose 1,6-bisphosphate <=> Glycerone phosphate + D-Glyceraldehyde 3-phosphate (R01068, EC 4.1.2.13). Catalysed by fructose-bisphosphate aldolase, class II: Bmur_2822.
6. D-Fructose 1,6-bisphosphate => D-Fructose 6-phosphate. D-Fructose 1,6-bisphosphate + H2O <=> D-Fructose 6-phosphate + Orthophosphate (R00762, EC 3.1.3.11). Catalysed by fructose-1,6-bisphosphatase III: Bmur_1527.
7. D-Fructose 6-phosphate + D-Glyceraldehyde 3-phosphate <=> D-Erythrose 4-phosphate + D-Xylulose 5-phosphate (R01067, EC 2.2.1.1). Catalysed by transketolase: Bmur_0244, Bmur_0245.
8. D-Erythrose 4-phosphate + Glycerone phosphate => Sedoheptulose 1,7-bisphosphate. Sedoheptulose 1,7-bisphosphate <=> Glycerone phosphate + D-Erythrose 4-phosphate (R01829, EC 4.1.2.13). Catalysed by fructose-bisphosphate aldolase, class II: Bmur_2822.
9. From the product of step 7: D-Erythrose 4-phosphate + D-Fructose 6-phosphate => Sedoheptulose 7-phosphate + D-Glyceraldehyde 3-phosphate. Sedoheptulose 7-phosphate + D-Glyceraldehyde 3-phosphate <=> D-Erythrose 4-phosphate + D-Fructose 6-phosphate (R08575, EC 2.2.1.2). Catalysed by transaldolase: Bmur_1479.
10. From the product of step 8: Sedoheptulose 1,7-bisphosphate => Sedoheptulose 7-phosphate. Reaction R01845. No gene is listed for this step.
11. Sedoheptulose 7-phosphate + D-Glyceraldehyde 3-phosphate <=> D-Ribose 5-phosphate + D-Xylulose 5-phosphate (R01641, EC 2.2.1.1). Catalysed by transketolase: Bmur_0244, Bmur_0245.
12. D-Ribose 5-phosphate <=> D-Ribulose 5-phosphate (R01056, EC 5.3.1.6). Catalysed by ribose 5-phosphate isomerase B: Bmur_2385.
13. From the product of step 11: D-Xylulose 5-phosphate => D-Ribulose 5-phosphate. D-Ribulose 5-phosphate <=> D-Xylulose 5-phosphate (R01529, EC 5.1.3.1). Catalysed by ribulose-phosphate 3-epimerase: Bmur_2806.
14. D-Ribulose 5-phosphate => D-Ribulose 1,5-bisphosphate. Reaction R01523. No gene is listed for this step.

Further reactions
- Pyruvate => Phosphoenolpyruvate. ATP + Pyruvate + Orthophosphate <=> AMP + Phosphoenolpyruvate + Diphosphate (R00206, EC 2.7.9.1). Catalysed by pyruvate, orthophosphate dikinase: Bmur_0856.
